One subsystem of 33007.25 (emmamglass/ProbioticsAndWomensHealth), a genome-scale metabolic model of Winkia neuii: 17 reactions and 21 genes.
The model file names no subsystems; reactions are grouped by the subsystem or pathway that their identifiers have in BiGG, VMH, KEGG or MetaCyc, so a group may be only a fragment of its pathway.
The model names genes by KEGG entries, such as actt:DDD63_09715. These are probably homologs, not this organism's own genes.

1. Sn-Glycerol-1-Phosphate:Nad 2-Oxidoreductase, EC 1.1.1.261
   DL-Glyceryl 1-phosphate + NAD <=> Glycerone-phosphate + NADH + H+  (cytosol)
   Genes: actt:DDD63_09715 or fsl:EJO69_06605

2. Sn-Glycerol-1-Phosphate:Nadp 2-Oxidoreductase, EC 1.1.1.261
   NADP + DL-Glyceryl 1-phosphate <=> NADPH + H+ + Glycerone-phosphate  (cytosol)
   Genes: actt:DDD63_09715 or fsl:EJO69_06605

3. 1.1.1.8-RXN, EC 1.1.1.94
   NAD + Glycerol-3-phosphate <=> NADH + H+ + Glycerone-phosphate  (cytosol)
   Genes: pfr:PFREUD_00770 or actp:B6G06_03205 or teh:GKE56_08185

4. Glycerol-3-Phosphate Dehydrogenase (Nad(P)+)-(Nadp), EC 1.1.1.94
   NADP + Glycerol-3-phosphate <=> NADPH + H+ + Glycerone-phosphate  (cytosol)
   Genes: pfr:PFREUD_00770 or actp:B6G06_03205 or teh:GKE56_08185

5. RXN-6841, EC 1.1.5.3, 1.1.99.5
   FAD + Glycerol-3-phosphate <=> Glycerone-phosphate + FADH2  (cytosol)
   Genes: kfl:Kfla_3197 or acij:JS278_00722

6. cardiolipin synthase, EC 2.7.8.-
   2 Phosphatidylglycerol <=> Cardiolipin + Glycerol  (cytosol)
   Genes: xph:XppCFBP6546_13635 or gez:FE251_04275

7. CTP:phosphatidate cytidyltransferase, EC 2.7.7.41
   CTP + 1,2-diacyl-sn-glycerol 3-phosphate <=> PPi + CDP-diacylglycerol  (cytosol)
   Genes: ppud:DW66_4891 or iva:Isova_1203

8. CDPdiacylglycerol:sn-glycerol-3-phosphate 3-phosphatidyltransferase, EC 2.7.8.5
   CDP-diacylglycerol + Glycerol-3-phosphate <=> Phosphatidylglycerophosphate + CMP + H+  (cytosol)
   Genes: actz:CWT12_06060 or air:NCTC12972_00568

9. CDP-diacylglycerol:choline O-phosphatidyltransferase, EC 2.7.8.24
   Choline + CDP-diacylglycerol <=> Lecithin + CMP + H+  (cytosol)
   Genes: ahe:Arch_0709

10. L-2-Lysophosphatidylethanolamine aldehydohydrolase, EC 3.1.1.5
   L-1-Lysophosphatidylethanolamine + H2O <=> Carboxylic acid + H+ + Glycerophosphoethanolamine  (cytosol)
   Genes: dal:Dalk_2094

11. 1-Acyl-sn-glycero-3-phosphoethanolamine aldehydohydrolase, EC 3.1.1.5
   L-2-Lysophosphatidylethanolamine + H2O <=> Carboxylic acid + H+ + Glycerophosphoethanolamine  (cytosol)
   Genes: dal:Dalk_2094

12. 2-Lysophosphatidylcholine Acylhydrolase, EC 3.1.1.5
   2-Lysolecithin + H2O <=> Carboxylic acid + H+ + Glycerophosphocholine  (cytosol)
   Genes: dal:Dalk_2094

13. Sn-Glycero-3-Phosphocholine Glycerophosphohydrolase, EC 3.1.4.2, 3.1.4.46
   Glycerophosphocholine + H2O => Choline + H+ + Glycerol-3-phosphate  (cytosol)
   Genes: amy:ADJ76_00070 or ams:AMIS_66500 or ahe:Arch_0060

14. CTP:sn-glycerol-3-phosphate cytidylyltransferase, EC 2.7.7.39
   CTP + Glycerol-3-phosphate <=> PPi + CDPglycerol  (cytosol)

15. 2-Acyl-sn-glycero-3-phosphocholine acylhydrolase, EC 3.1.1.5
   3-Lysolecithin + H2O <=> H+ + Glycerophosphocholine + Fatty acid  (cytosol)
   Genes: dal:Dalk_2094

16. Glycerophosphodiester phosphodiesterase (Glycerophosphoethanolamine), EC 3.1.4.2, 3.1.4.46
   Glycerophosphoethanolamine + H2O => Aminoethanol + H+ + Glycerol-3-phosphate  (cytosol)
   Genes: amy:ADJ76_00070 or ams:AMIS_66500 or ahe:Arch_0060

17. Phsophatidyl-L-serine carboxy-lyase, EC 4.1.1.65
   ps_BS + H+ <=> Phosphatidylethanolamine + CO2  (cytosol)
   Genes: tth:TT_C0815 or lmay:DPV73_12325 or lbj:LBJ_1632

Subsystem: Glycerophospholipid metabolism